Glycolysis in Streptomyces hawaiiensis

Class: Carbohydrate degradation. Proteins placed by automatic annotation (unreviewed entries).

Sub-pathway: D-glyceraldehyde 3-phosphate and glycerone phosphate from D-glucose
Step 2 of 4: glucose-6-phosphate isomerase (EC 5.3.1.9). Genes: pgi (CEB94_10385, A0A6G5RC98), pgi (CEB94_34965, A0A6G5RNK3)
  alpha-D-glucose 6-phosphate = beta-D-fructose 6-phosphate [RHEA:11816]
Step 3 of 4: diphosphate--fructose-6-phosphate 1-phosphotransferase (EC 2.7.1.90). Genes: pfp (CEB94_11485, A0A6G5RCD2)
  beta-D-fructose 6-phosphate + diphosphate = beta-D-fructose 1,6-bisphosphate + phosphate + H(+) [RHEA:13613]
Step 3 of 4: 6-phosphofructokinase (EC 2.7.1.11). Genes: pfkA (CEB94_06440, A0A6G5R9F6), pfkA (CEB94_28295, A0A6G5RKF9)
  beta-D-fructose 6-phosphate + ATP = beta-D-fructose 1,6-bisphosphate + ADP + H(+) [RHEA:16109]
Step 4 of 4: fructose-bisphosphate aldolase (EC 4.1.2.13). Genes: CEB94_22000 (A0A6G5RI14)
  beta-D-fructose 1,6-bisphosphate = D-glyceraldehyde 3-phosphate + dihydroxyacetone phosphate [RHEA:14729]

Sub-pathway: D-glyceraldehyde 3-phosphate from glycerone phosphate
Step 1 of 1: triose-phosphate isomerase (EC 5.3.1.1). Genes: tpiA (CEB94_10405, A0A6G5RAY2)
  D-glyceraldehyde 3-phosphate = dihydroxyacetone phosphate [RHEA:18585]

Sub-pathway: pyruvate from D-glyceraldehyde 3-phosphate
Step 2 of 5: phosphoglycerate kinase (EC 2.7.2.3). Genes: pgk (CEB94_10410, A0A6G5RBT2)
  (2R)-3-phosphoglycerate + ATP = (2R)-3-phospho-glyceroyl phosphate + ADP [RHEA:14801]
Step 3 of 5: phosphoglycerate mutase (2,3-diphosphoglycerate-dependent) (EC 5.4.2.11); phosphoglycerate mutase (2,3-diphosphoglycerate-independent) (EC 5.4.2.12). Genes: gpmA (CEB94_18780, A0A6G5RFT6)
  (2R)-2-phosphoglycerate = (2R)-3-phosphoglycerate [RHEA:15901]
Step 4 of 5: phosphopyruvate hydratase (EC 4.2.1.11). Genes: eno (CEB94_39695, A0A6G5RQU7), eno (CEB94_16880, A0A6G5RRI6)
  (2R)-2-phosphoglycerate = phosphoenolpyruvate + H2O [RHEA:10164]
Step 5 of 5: pyruvate kinase (EC 2.7.1.40). Genes: pyk (CEB94_10860, A0A6G5RBW3), pyk (CEB94_28280, A0A6G5RKK3)
  pyruvate + ATP = phosphoenolpyruvate + ADP + H(+) [RHEA:18157]
